Gut microbiome atlas model msp_0510: Glycerophospholipid metabolism
Organism: [Clostridium] glycyrrhizinilyticum (metagenomic species pangenome msp_0510)
7 reactions.
The model file names no subsystems; reactions are grouped by the subsystem or pathway that their identifiers have in BiGG, VMH, KEGG or MetaCyc, so a group may be only a fragment of its pathway.

1. CTP:choline-phosphate cytidylyltransferase, EC 2.7.7.15
   CTP + Phosphocholine ⇌ PPi + CDPcholine  (cytosol)

2. CTP:phosphatidate cytidyltransferase, EC 2.7.7.41
   CTP + 1,2-diacyl-sn-glycerol 3-phosphate ⇌ PPi + CDP-diacylglycerol  (cytosol)

3. CDPdiacylglycerol:sn-glycerol-3-phosphate 3-phosphatidyltransferase, EC 2.7.8.5
   Glycerol-3-phosphate + CDP-diacylglycerol → CMP + Phosphatidylglycerophosphate  (cytosol)

4. rxn06081, EC 2.7.8.-
   CDP-diacylglycerol + Phosphatidylglycerol → CMP + Cardiolipin  (cytosol)

5. cardiolipin synthase, EC 2.7.8.-
   2 Phosphatidylglycerol ⇌ Glycerol + Cardiolipin  (cytosol)

6. sn-Glycerol-3-phosphate:NAD+ 2-oxidoreductase, EC 1.1.1.8, 1.1.1.94, 1.1.1.261
   NADH + H+ + Glycerone-phosphate → NAD + Glycerol-3-phosphate  (cytosol)

7. sn-Glycerol-3-phosphate:(acceptor) 2-oxidoreductase, EC 1.1.99.5
   FAD + Glycerol-3-phosphate ⇌ Glycerone-phosphate + FADH2  (cytosol)